UDP-β-L-arabinose biosynthesis II (from β-L-arabinose)

Organism: Cucumis melo
Source: MuskmelonCyc enzyme list, placed on PMN pathways by enzyme name (computationally predicted pathway/genome database)

Identifier: PWY-82
Synonyms: UDP-L-arabinose biosynthesis (salvage pathway)
Pathway class: UDP-sugar Biosynthesis
Evidence in the reference record: experimental
References: PMID 14426659, 10517829, 15326166

Summary (from the reference record of this pathway):
General Information: L-Arabinose, the 4-epimer of D-xylose, is a monosaccharide found primarily in plants. It is mainly present in cell wall polymers such as pectic (rhamnogalacturonan I, rhamnogalacturonan II) and hemicellulosic (xylan, xyloglucan) components, as well as in the glycosyl-moieties of proteins such as arabinogalactan proteins and extensions [PMID 10517829, 10640355]. Although little is known of the incorporation of arabinose into these polymers or the contribution of the arabinosyl-substituents to the functions of the wall polymers, it has been demonstrated that arabinose-containing polymers are derived from UDP-L-arabinose, the activated sugar used by arabinosyltransferases. The formation of UDP-L-arabinose occurs via two routes: a) a salvage pathway leading to the formation of UDP-L-arabinose from free arabinose (this pathway), and b) a de novo synthesis route involving the epimerisation of UDP-D-xylose by a UDP-D-xylose 4-epimerase (UDP-β-L-arabinose biosynthesis I (from UDP-α-D-xylose)). In plants, the primary role of the sugar salvage pathways is presumed to be in the recycling of sugars derived from the turnover of macromolecules such as polysaccharides, galactolipids and proteoglycans, which have sugar components. Key Notes on the Enzymes: Numerous bacterial, fungal, and mammalian sugar kinase genes have been isolated and have led to the identification of three evolutionarily distinct gene families: hexokinase, ribokinase and galactokinase families. In plants, few enzymes of the galactokinase have been described: both galactokinase and arabinokinase activities have been reported in cell-free preparations from seedlings of Phaseolus aureus [PMID 14426659, 165743]; additionally, the Arabidopsis thaliana ARA1 gene encoding an arabinose kinase (its activity was detected in crude extracts) has been cloned. The formation of UDP-L-arabinose at the end of the salvage pathway is achieved by a UDP-L-arabinose pyrophosphorylase. An enzyme with such activity has been purified from pea sprouts. This enzyme (USP for 'UDP-sugar pyrophosphorylase') was shown to have a broad range of monosaccharide substrates [PMID 15326166]. Important Note: In cell wall the majority of arabinose is in a furanose, not pyranose, configuration.

Steps:
1. β-L-arabinopyranose + ATP => β-L-arabinose 1-phosphate + ADP + H+ (EC 2.7.1.46; L-ARABINOKINASE-RXN)
   enzyme: arabinose kinase, encoded by MELO3C018969.2, MELO3C003601.2
2. H+ + β-L-arabinose 1-phosphate + UTP => UDP-β-L-arabinopyranose + diphosphate (EC 2.7.7.37; RXN-7401)
   no enzyme is linked to this step in the database

Genes (2): MELO3C018969.2, MELO3C003601.2
